Urea degradation in Hoeflea phototrophica DFL-43

Class: Nitrogen metabolism. Proteins placed by automatic annotation (unreviewed entries).

Sub-pathway: CO(2) and NH(3) from urea (urease route)
Step 1 of 1: urease (EC 3.5.1.5). Genes: HPDFL43_01240 (A9CZJ2), ureC (HPDFL43_01245, A9CZJ4), ureA (HPDFL43_02964, A9DDA4), ureB (HPDFL43_02974, A9DDA8), ureC (HPDFL43_02984, A9DDB3)
  urea + 2 H2O + H(+) = hydrogencarbonate + 2 NH4(+) [RHEA:20557]
